Histidine metabolism in Anaerobacillus macyae DSM 16346
Subsystem of AGORA2 Anaerobacillus macyae DSM 16346, a genome-scale metabolic model of Anaerobacillus macyae DSM 16346, version 2.01. It holds 16 reactions and 23 genes.

1. ATP phosphoribosyltransferase, EC 2.4.2.17
   ATP + 5-Phospho-alpha-D-ribose 1-diphosphate → Diphosphate + 1-(5-Phosphoribosyl)-ATP  (cytosol)
   Genes: AB986_RS13905 or (AB986_RS13900 and unknown gene)

2. phosphoribosyl-ATP pyrophosphatase, EC 3.6.1.31
   Water + 1-(5-Phosphoribosyl)-ATP → proton + Diphosphate + 1-(5-Phosphoribosyl)-AMP  (cytosol)
   Genes: AB986_RS13935 and AB986_RS13935

3. phosphoribosyl-AMP cyclohydrolase, EC 3.5.4.19
   Water + 1-(5-Phosphoribosyl)-AMP → 1-(5-Phosphoribosyl)-5-[(5-phosphoribosylamino)methylideneamino]imidazole-4-carboxamide  (cytosol)
   Genes: AB986_RS13935 and AB986_RS13935

4. 1-(5-phosphoribosyl)-5-[(5-phosphoribosylamino)methylideneamino)imidazole-4-carboxamide isomerase, EC 5.3.1.16
   1-(5-Phosphoribosyl)-5-[(5-phosphoribosylamino)methylideneamino]imidazole-4-carboxamide ⇌ 5-[(5-phospho-1-deoxyribulos-1-ylamino)methylideneamino]-1-(5-phosphoribosyl)imidazole-4-carboxamide  (cytosol)
   Genes: AB986_RS13925

5. Imidazole-glycerol-3-phosphate synthase, EC 2.4.2.-
   L-glutamine + 5-[(5-phospho-1-deoxyribulos-1-ylamino)methylideneamino]-1-(5-phosphoribosyl)imidazole-4-carboxamide → 5-Amino-1-(5-Phospho-D-ribosyl)imidazole-4-carboxamide + D-erythro-1-(Imidazol-4-yl)glycerol 3-phosphate + L-glutamate + proton  (cytosol)
   Genes: AB986_RS13920 and AB986_RS13930

6. imidazoleglycerol-phosphate dehydratase, EC 4.2.1.19
   D-erythro-1-(Imidazol-4-yl)glycerol 3-phosphate → Water + 3-(Imidazol-4-yl)-2-oxopropyl phosphate  (cytosol)
   Genes: AB986_RS13915

7. Histidinol-phosphate aminotransferase (EC 2.6.1.9)
   2-Oxoglutarate + L-Histidinol phosphate ⇌ L-glutamate + 3-(Imidazol-4-yl)-2-oxopropyl phosphate  (cytosol)
   Genes: AB986_RS02220 and AB986_RS02220

8. histidinol-phosphatase, EC 3.1.3.15
   Water + L-Histidinol phosphate → L-Histidinol + hydrogenphosphate  (cytosol)
   Genes: AB986_RS01960 or AB986_RS16070

9. L-histidinol:NAD+ oxidoreductase
   L-Histidinol + Nicotinamide adenine dinucleotide ⇌ proton + L-Histidinal + Nicotinamide adenine dinucleotide - reduced  (cytosol)
   Genes: AB986_RS13910

10. L-histidinal:NAD+ oxidoreductase
   Water + L-Histidinal + Nicotinamide adenine dinucleotide → 2 proton + L-histidine + Nicotinamide adenine dinucleotide - reduced  (cytosol)
   Genes: AB986_RS13910

11. Histidase, EC 4.3.1.3
   L-histidine → Ammonium + Urocanate  (cytosol)
   Genes: AB986_RS10310

12. Urocanase, EC 4.2.1.49
   Water + Urocanate → 4-Imidazolone-5-propanoate  (cytosol)
   Genes: AB986_RS13525

13. Imidazolonepropionase, EC 3.5.2.7
   4-Imidazolone-5-propanoate + Water → N-Formimidoyl-L-glutamate + proton  (cytosol)
   Genes: AB986_RS13530

14. formimidoylglutamase, EC 3.5.3.8
   N-Formimidoyl-L-glutamate + Water + proton → Formamide + L-glutamate  (cytosol)
   Genes: AB986_RS13535

15. Imidazole Acetaldeyde Dehydrogenase, EC 1.2.1.3
   Water + imidazole-4-acetaldehyde + Nicotinamide adenine dinucleotide → 2 proton + imidazol-4-ylacetate + Nicotinamide adenine dinucleotide - reduced  (cytosol)
   Genes: AB986_RS11000 or AB986_RS20290 or AB986_RS15215 or AB986_RS15580 or AB986_RS10780 or AB986_RS11270 or AB986_RS19205

16. iad[c] amidohydrolase, EC 3.5.1.4
   Water + Indole-3-acetamide → indole-3-acetate + Ammonium  (cytosol)
   Genes: AB986_RS18335